A KEGG organism pathway
Organism: Aquidulcibacter paucihalophilus (Prokaryotes > Bacteria > Alphaproteobacteria > Aquidulcibacter)
Projected from a reference pathway through KEGG orthologs, so not all of it need apply to this organism.

Reaction sequence 1
Step 1: D-Fructose 6-phosphate + D-Glyceraldehyde 3-phosphate <=> D-Erythrose 4-phosphate + D-Xylulose 5-phosphate (R01067, EC 2.2.1.1). Catalysed by transketolase: tkt (KB221_04715).
Step 2: D-Erythrose 4-phosphate + D-Fructose 6-phosphate <=> Sedoheptulose 7-phosphate + D-Glyceraldehyde 3-phosphate. Sedoheptulose 7-phosphate + D-Glyceraldehyde 3-phosphate <=> D-Erythrose 4-phosphate + D-Fructose 6-phosphate (R08575, EC 2.2.1.2). Catalysed by transaldolase: fsa (KB221_02055).
Step 3: Sedoheptulose 7-phosphate + D-Glyceraldehyde 3-phosphate <=> D-Ribose 5-phosphate + D-Xylulose 5-phosphate (R01641, EC 2.2.1.1). Catalysed by transketolase: tkt.
Step 4: D-Xylulose 5-phosphate <=> D-Ribulose 5-phosphate. D-Ribulose 5-phosphate <=> D-Xylulose 5-phosphate (R01529, EC 5.1.3.1). Catalysed by ribulose-phosphate 3-epimerase: rpe (KB221_01290).
Step 5: D-Ribulose 5-phosphate <=> D-Ribose 5-phosphate. D-Ribose 5-phosphate <=> D-Ribulose 5-phosphate (R01056, EC 5.3.1.6). Catalysed by ribose 5-phosphate isomerase A: rpiA (KB221_06520).

Reaction sequence 2
Step 1: beta-D-Glucose 6-phosphate => D-Glucono-1,5-lactone 6-phosphate. beta-D-Glucose 6-phosphate + NADP+ <=> D-Glucono-1,5-lactone 6-phosphate + NADPH + H+ (R02736, EC 1.1.1.363, 1.1.1.49). Catalysed by glucose-6-phosphate 1-dehydrogenase: zwf (KB221_03245).
Step 2: D-Glucono-1,5-lactone 6-phosphate => 6-Phospho-D-gluconate. D-Glucono-1,5-lactone 6-phosphate + H2O <=> 6-Phospho-D-gluconate (R02035, EC 3.1.1.31). Catalysed by 6-phosphogluconolactonase: pgl (KB221_03240).
Step 3: 6-Phospho-D-gluconate => 2-Dehydro-3-deoxy-6-phospho-D-gluconate. 6-Phospho-D-gluconate <=> 2-Dehydro-3-deoxy-6-phospho-D-gluconate + H2O (R02036, EC 4.2.1.12). Catalysed by phosphogluconate dehydratase: edd (KB221_03235).
Step 4: 2-Dehydro-3-deoxy-6-phospho-D-gluconate <=> D-Glyceraldehyde 3-phosphate + Pyruvate (R05605, EC 4.1.2.14). Catalysed by 2-dehydro-3-deoxyphosphogluconate aldolase / (4S)-4-hydroxy-2-oxoglutarate aldolase: KB221_03185.

Reaction sequence 3 (genes listed for only part of it)
Step 1: beta-D-Glucose 6-phosphate => D-Glucono-1,5-lactone 6-phosphate. Reaction R02736 (zwf), as in step 1 of reaction sequence 2. Alternatively: beta-D-Glucose 6-phosphate + NAD+ <=> D-Glucono-1,5-lactone 6-phosphate + NADH + H+ (R10907, EC 1.1.1.363). Catalysed by glucose-6-phosphate 1-dehydrogenase: zwf.
Step 2: D-Glucono-1,5-lactone 6-phosphate => 6-Phospho-D-gluconate. Reaction R02035 (pgl), as in step 2 of reaction sequence 2.
Step 3: 6-Phospho-D-gluconate => D-Ribulose 5-phosphate. Reaction R01528 or R10221. No gene is listed for this step.
Step 4: D-Ribulose 5-phosphate <=> D-Xylulose 5-phosphate. Reaction R01529 (rpe), as in step 4 of reaction sequence 1.
Step 5: From the product of step 3: D-Ribulose 5-phosphate <=> D-Ribose 5-phosphate. Reaction R01056 (rpiA), as in step 5 of reaction sequence 1.
Step 6: D-Ribose 5-phosphate + D-Xylulose 5-phosphate <=> Sedoheptulose 7-phosphate + D-Glyceraldehyde 3-phosphate. Reaction R01641 (tkt), as in step 3 of reaction sequence 1.
Step 7: Sedoheptulose 7-phosphate + D-Glyceraldehyde 3-phosphate <=> D-Erythrose 4-phosphate + D-Fructose 6-phosphate. Reaction R08575 (fsa), as in step 2 of reaction sequence 1.
Step 8: D-Erythrose 4-phosphate + D-Xylulose 5-phosphate <=> D-Fructose 6-phosphate + D-Glyceraldehyde 3-phosphate. Reaction R01067 (tkt), as in step 1 of reaction sequence 1.
Step 9: D-Fructose 6-phosphate <=> alpha-D-Glucose 6-phosphate. alpha-D-Glucose 6-phosphate <=> D-Fructose 6-phosphate (R13199, EC 5.3.1.9). Catalysed by glucose-6-phosphate isomerase: pgi (KB221_00590).
Step 10: alpha-D-Glucose 6-phosphate <=> beta-D-Glucose 6-phosphate (R02739, EC 5.3.1.9). Catalysed by glucose-6-phosphate isomerase: pgi.

Further reactions
- D-Fructose 1,6-bisphosphate <=> D-Glyceraldehyde 3-phosphate. D-Fructose 1,6-bisphosphate <=> Glycerone phosphate + D-Glyceraldehyde 3-phosphate (R01068, EC 4.1.2.13). Catalysed by fructose-bisphosphate aldolase, class II: fba (KB221_04665).
- D-Ribose 5-phosphate <=> 5-Phospho-alpha-D-ribose 1-diphosphate. ATP + D-Ribose 5-phosphate <=> AMP + 5-Phospho-alpha-D-ribose 1-diphosphate (R01049, EC 2.7.6.1). Catalysed by ribose-phosphate pyrophosphokinase: KB221_12385.
- 2-Dehydro-3-deoxy-D-gluconate => 2-Dehydro-3-deoxy-6-phospho-D-gluconate. ATP + 2-Dehydro-3-deoxy-D-gluconate <=> ADP + 2-Dehydro-3-deoxy-6-phospho-D-gluconate (R01541, EC 2.7.1.45). Catalysed by 2-dehydro-3-deoxygluconokinase: KB221_03590.
- D-Fructose 1,6-bisphosphate => D-Fructose 6-phosphate. D-Fructose 1,6-bisphosphate + H2O <=> D-Fructose 6-phosphate + Orthophosphate (R00762, EC 3.1.3.11). Catalysed by fructose-1,6-bisphosphatase II / sedoheptulose-1,7-bisphosphatase: glpX (KB221_10090).
- alpha-D-Glucose 6-phosphate <=> beta-D-Fructose 6-phosphate (R02740, EC 5.3.1.9). Catalysed by glucose-6-phosphate isomerase: pgi.
- D-Ribose <=> D-Ribose 5-phosphate. ATP + D-Ribose <=> ADP + D-Ribose 5-phosphate (R01051, EC 2.7.1.15). Catalysed by ribokinase: KB221_03175.
- alpha-D-Ribose 1-phosphate <=> D-Ribose 5-phosphate (R01057, EC 5.4.2.2). Catalysed by phosphomannomutase / phosphoglucomutase: KB221_02710.
- Deoxyribose <=> 2-Deoxy-D-ribose 5-phosphate. 2-Deoxy-D-ribose 5-phosphate + ADP <=> Deoxyribose + ATP (R02750, EC 2.7.1.15). Catalysed by ribokinase: KB221_03175.

This pathway is Pentose phosphate pathway - Aquidulcibacter paucihalophilus.
KEGG pathway apah00030
Class: Metabolism > Carbohydrate metabolism

The pentose phosphate pathway is a process of glucose turnover that produces NADPH as reducing equivalents and pentoses as essential parts of nucleotides. There are two different phases in the pathway. One is irreversible oxidative phase in which glucose-6P is converted to ribulose-5P by oxidative decarboxylation, and NADPH is generated. The other is reversible non-oxidative phase in which phosphorylated sugars are interconverted to generate xylulose-5P, ribulose-5P, and ribose-5P. Phosphoribosyl pyrophosphate (PRPP) formed from ribose-5P is an activated compound used in the biosynthesis of histidine and purine/pyrimidine nucleotides. This pathway map also shows the Entner-Doudoroff pathway where 6-P-gluconate is dehydrated and then cleaved into pyruvate and glyceraldehyde-3P.

Modules complete in this genome
- PRPP biosynthesis, ribose-5P => PRPP (M00005)
- Pentose phosphate pathway, non-oxidative phase, fructose-6P => ribose-5P (M00007)
- Entner-Doudoroff pathway, glucose-6P => glyceraldehyde-3P + pyruvate (M00008)
